Organism: Arabidopsis lyrata
Source: PlantRegMap
Method: promoter motif matches that lie in conserved elements or pass the FunTFBS conservation filter

Targets with a functional binding site (FunTFBS) (13):
471093, 474956, 479436, 484810, 486463, 490848, 492658, 895318, 909785, 924910, 929810, 933067, 938438

Targets with a motif in a conserved element (103):
316241, 318283, 322516, 325328, 330245, 336202, 338031, 357601, 471195, 471578, 471794, 471840, 472641, 475250, 475696, 476761, 477567, 477942, 477973, 478064, 478066, 478067, 479372, 479525, 480266,
480365, 480399, 480474, 480564, 480923, 480959, 481150, 481157, 481207, 481208, 482471, 482718, 482901, 483815, 483974, 484088, 484876, 485205, 485891, 485901, 486150, 487097, 487432, 487456, 487997,
488253, 488825, 488866, 489848, 490084, 490805, 492427, 492552, 492913, 492981, 493317, 493831, 495172, 495448, 495658, 495659, 495954, 496513, 497379, 888546, 894080, 903887, 906541, 906880, 912699,
915044, 917849, 920029, 920472, 921142, 921722, 922300, 923049, 924524, 924774, 926066, 926113, 926713, 927052, 927555, 928124, 928750, 932255, 934549, 934717, 935175, 935712, 937361, 938344, 941538,
948802, 950184, 950227

Regulon: 331925 targets
